L-threonine biosynthesis in Streptomyces cinnamoneus

Class: Amino-acid biosynthesis. Proteins placed by automatic annotation (unreviewed entries).

Sub-pathway: L-threonine from L-aspartate
Step 1 of 5: aspartate kinase (EC 2.7.2.4). Genes: BLA24_17060 (A0A2G1XH67)
  L-aspartate + ATP = 4-phospho-L-aspartate + ADP [RHEA:23776]
Step 2 of 5: aspartate-semialdehyde dehydrogenase (EC 1.2.1.11). Genes: asd (BLA24_20625, A0A2G1XFL2), asd (BLA24_17055, A0A2G1XHZ9)
  L-aspartate 4-semialdehyde + phosphate + NADP(+) = 4-phospho-L-aspartate + NADPH + H(+) [RHEA:24284]
Step 3 of 5: homoserine dehydrogenase (EC 1.1.1.3). Genes: BLA24_24495 (A0A2G1XDC2)
  L-homoserine + NAD(+) = L-aspartate 4-semialdehyde + NADH + H(+) [RHEA:15757]
  L-homoserine + NADP(+) = L-aspartate 4-semialdehyde + NADPH + H(+) [RHEA:15761]
Step 4 of 5: homoserine kinase (EC 2.7.1.39). Genes: thrB (BLA24_24485, A0A2G1XDB7)
  L-homoserine + ATP = O-phospho-L-homoserine + ADP + H(+) [RHEA:13985]
Step 5 of 5: threonine synthase (EC 4.2.3.1). Genes: BLA24_24490 (A0A2G1XDB2)
  O-phospho-L-homoserine + H2O = L-threonine + phosphate [RHEA:10840]
